A KEGG organism pathway
Organism: Halorientalis sp. IM1011 (Prokaryotes > Archaea > Methanobacteriota > Halorientalis)
Derived from the reference map by orthology, which does not show that the pathway is active here.

Reactions:
L-Tyrosine <=> 3-(4-Hydroxyphenyl)pyruvate. L-Tyrosine + 2-Oxoglutarate <=> 3-(4-Hydroxyphenyl)pyruvate + L-Glutamate (R00734, EC 2.6.1.1, 2.6.1.9). Catalysed by aspartate aminotransferase: BV210_02720, BV210_03325; histidinol-phosphate aminotransferase: BV210_00225.
Prephenate => 3-(4-Hydroxyphenyl)pyruvate. Prephenate + NAD+ <=> 3-(4-Hydroxyphenyl)pyruvate + CO2 + NADH + H+ (R01728, EC 1.3.1.12). Catalysed by prephenate dehydrogenase: BV210_14940.

The pathway described above: Novobiocin biosynthesis - Halorientalis sp. IM1011
KEGG pathway hali00401
Class: Metabolism > Biosynthesis of other secondary metabolites
